EMBL GEMs Amphiplicatus metriothermophilus CGMCC 1 12710: genome-scale metabolic model of Amphiplicatus metriothermophilus CGMCC 1 12710
Built automatically with CarveMe from the RefSeq genome (Machado et al. 2018, PMID 30192979).

The model has 1548 reactions, 1154 metabolites and 633 genes. Metabolites by compartment: cytosol 821, periplasm 172, extracellular space 161.
The model file names no subsystems; reactions are grouped by the subsystem or pathway that their identifiers have in BiGG, VMH, KEGG or MetaCyc, so a group may be only a fragment of its pathway.

Subsystems (reactions, genes):
- Exchange and demand reactions: 163, 0
- Cofactor and Prosthetic Group Biosynthesis: 127, 107
- Transport, Inner Membrane: 115, 24
- Cell Envelope Biosynthesis: 115, 48
- Glycerophospholipid metabolism: 112, 12
- Nucleotide Salvage Pathway: 76, 36
- Alternate Carbon Metabolism: 75, 54
- Transport, Outer Membrane Porin: 72, 4
- Membrane Lipid Metabolism: 58, 34
- Transport: 45, 16
- Inorganic Ion Transport and Metabolism: 28, 16
- Arginine and proline metabolism: 27, 21
- Transport, extracellular: 27, 15
- Murein Recycling: 24, 17
- Transport, Outer Membrane: 23, 12
- Valine, leucine, and isoleucine metabolism: 21, 20
- Purine and Pyrimidine Biosynthesis: 20, 20
- Tyrosine, Tryptophan, and Phenylalanine Metabolism: 20, 23
- Oxidative Phosphorylation: 20, 23
- Methionine Metabolism: 18, 12
- Reactions with no subsystem: 15, 12
- Lipopolysaccharide Biosynthesis / Recycling: 15, 9
- Folate Metabolism: 14, 10
- Histidine metabolism: 14, 15
- PHAs Metabolism: 14, 2
- Glycolysis / Gluconeogenesis: 14, 15
- Threonine and Lysine Metabolism: 13, 16
- Murein Biosynthesis: 12, 9
- Pentose phosphate pathway: 11, 9
- Cysteine Metabolism: 10, 23
- Glycine and Serine Metabolism: 10, 10
- Citric Acid Cycle: 9, 9
- Pyruvate metabolism: 9, 6
- Amino acids and related molecules: 8, 8
- Carbohydrates and related molecules: 7, 6
- Valine, leucine and isoleucine degradation: 7, 5
- Anaplerotic Reactions: 7, 8
- 4 hydroxyphenylacetate catabolism: 6, 1
- Tyrosine metabolism: 6, 3
- Vitamins and Cofactor Biosynthesis: 6, 4
- Alanine and Aspartate Metabolism: 6, 7
- Nitrogen metabolism: 6, 5
- Lysine metabolism: 6, 6
- Xylan Metabolism: 6, 4
- Aromatic Compound degradation: 5, 1
- Fatty acid activation: 5, 4
- Lipids: 4, 4
- Purine metabolism: 4, 0
- Methylglyoxal Metabolism: 4, 4
- Glutamate metabolism: 4, 5
- Glycine, serine, alanine, and threonine metabolism: 4, 4
- NAD Metabolism: 4, 2
- Glycolysis: 3, 1
- Fatty Acid Degradation: 3, 6
- Butanoate metabolism: 3, 1
- TCA cycle: 3, 2
- Membrane bioenergetics: 3, 1
- Folate biosynthesis: 3, 2
- Mannan Metabolism: 3, 1
- Fatty acid synthesis: 3, 2
- Nucleotide Metabolism: 2, 2
- Nucleotides: 2, 3
- Amino Acid Metabolism: 2, 2
- Glycerolipid metabolism: 2, 2
- Sulfur metabolism: 2, 1
- Glycine, serine and threonine metabolism: 2, 1
- Starch and sucrose metabolism: 2, 3
- Other Amino Acid Metabolism: 2, 1
- Riboflavin metabolism: 2, 1
- Phosphate and sulfur: 2, 0
- Galactose metabolism: 2, 0
- Glucan Metabolism: 2, 2
- Glyoxylate and dicarboxylate metabolism: 2, 2
- Glyoxylate Metabolism: 2, 1
- Laminarine Metabolism: 2, 2
- Biomass and maintenance functions: 2, 2
- Central Metabolism: 2, 3
- Fatty Acid Metabolism: 2, 0
- Respiration: 2, 2
- Benzoate degradation: 1, 2
- Carbohydrate Metabolism: 1, 0
- Pyruvate Met: 1, 1
- Coenzymes and prosthetic groups: 1, 1
- Purine metabolism (De novo): 1, 2
- IMP Biosynthesis: 1, 2
- Stickland Reaction: 1, 1
- Redox Metabolism: 1, 1
- beta-Alanine metabolism: 1, 0
- Phenylacetyl-CoA pathway: 1, 3
- Photosynthesis: 1, 0
- Respiratory chain: 1, 2
- Membrane Metabolism: 1, 0
- Terpenoid backbone biosynthesis: 1, 1
- Fatty acid elongation: 1, 2
- Channel-type facilitator: 1, 3
- Fructose and mannose metabolism: 1, 1
- Polyprenyl Metabolism: 1, 1
- Inositol phosphate metabolism: 1, 1
- 1 2 Propanediol Catabolism: 1, 1
- Inositol Metabolism: 1, 1
- Propanoate metabolism: 1, 1
- Other: 1, 0
- Glutathione metabolism: 1, 2
- Aromatic Acid Breakdown: 1, 1
- Phenylalanine metabolism: 1, 5
- Nucleotides and nucleic acids: 1, 1
- Calvin cycle/Pentose phosphate pathway: 1, 0
- Alternate Carbon source: 1, 0
- Carbon fixation: 1, 0
- Oxidoreduction of electron transfer metabolites: 1, 1
- SUCC transport: 1, 1
- SUC transport: 1, 0
- Cofactor and Prosthetic Group Metabolism: 1, 3
- Tryptophan metabolism: 1, 1

Biomass reaction Biomass reaction: 0.000215957 10-Formyltetrahydrofolate + 0.497466 L-Alanine + 0.000215957 S-Adenosyl-L-methionine + 0.286451 L-Arginine + 0.233442 L-Asparagine + 0.233442 L-Aspartate + 52.4155 ATP + 0.00504062 Calcium + 0.00504062 Chloride + 0.000557809 Coenzyme A + 9.68419e-05 Co2+ + 0.129292 CTP + 0.000686609 Cu2+ + 0.0886878 L-Cysteine + 0.0253397 DATP + 0.0261638 DCTP + 0.0261638 DGTP + 0.0253397 DTTP + 0.000215957 Flavin adenine dinucleotide oxidized + 0.00650293 Fe2+ + 0.00756142 Fe3+ + 0.254849 L-Glutamine + 0.254849 L-Glutamate + 0.59329 Glycine + 0.208303 GTP + 47.0666 H2O + 0.0917461 L-Histidine + 0.281354 L-Isoleucine + 0.189029 Potassium + 0.436303 L-Leucine + 0.332324 L-Lysine + 0.148832 L-Methionine + 0.00840103 Magnesium + 0.000215957 5,10-Methylenetetrahydrofolate + 0.000669178 Mn2+ + 9.68419e-05 Menaquinol 8 + 0.00177318 Nicotinamide adenine dinucleotide + 0.000432883 Nicotinamide adenine dinucleotide phosphate + 0.179414 L-Phenylalanine + 0.214074 L-Proline + 0.000215957 Pyridoxal 5'-phosphate + 0.000215957 Riboflavin + 0.208977 L-Serine + 0.004201 Sulfate + 0.000215957 5,6,7,8-Tetrahydrofolate + 0.000215957 Thiamine diphosphate + 0.245675 L-Threonine + 0.0550478 L-Tryptophan + 0.133541 L-Tyrosine + 0.0968419 Undecaprenyl-diphospho-N-acetylmuramoyl-(N-acetylglucosamine)-L-ala-D-glu-meso-2,6-diaminopimeloyl-D-ala-D-ala + 0.139553 UTP + 0.409798 L-Valine + 0.000330231 Zinc => 52.2462 ADP + 52.2462 H+ + 52.242 Phosphate + 0.749462 Diphosphate